Organism: Mus musculus (translated from human by orthology)
Evidence: text mining, prediction, high-throughput screens or automatic expansion of pathway diagrams; not curated as such by hand

Text-mined or predicted regulation:
Prkacb (cAMP-dependent protein kinase catalytic subunit beta) acts on [this gene product] [NetworKIN; PMID 17570479]
Esr1 (Estrogen receptor) induces transcription of [this gene product] [ExTRI; PMID 18787018]
Transcription factors without a cited paper, each regulates transcription of [this gene product]: Cebpa, Ctcf, Ets1, Foxa1, Mitf, Spi1, Tfap2c, Znf263 [PAZAR, DoRothEA confidence D]; Prdm1 [ENCODE-proximal]
Phosphorylation at Ser798 by Prkacb [KEA; PMID 17570479]

Target: Ago4
Identifier: Q8CJF8
Protein name: Protein argonaute-4